A KEGG organism pathway
Organism: Vibrio antiquarius (Prokaryotes > Bacteria > other Gammaproteobacteria > Vibrio)
Genes are placed on KEGG's reference pathway by orthology. The organism may not use every step.

[Reaction sequence 1]
Step 1: L-Glutamine => Carbamoyl phosphate. 2 ATP + L-Glutamine + HCO3- + H2O <=> 2 ADP + Orthophosphate + L-Glutamate + Carbamoyl phosphate (R00575, EC 6.3.5.5). Catalysed by carbamoyl-phosphate synthase large subunit: VEA_004478; carbamoyl-phosphate synthase small subunit: VEA_004479.
Step 2: Carbamoyl phosphate => N-Carbamoyl-L-aspartate. Carbamoyl phosphate + L-Aspartate <=> Orthophosphate + N-Carbamoyl-L-aspartate (R01397, EC 2.1.3.2). Catalysed by aspartate carbamoyltransferase catalytic subunit: VEA_002419; aspartate carbamoyltransferase regulatory subunit: VEA_002418.
Step 3: N-Carbamoyl-L-aspartate <=> (S)-Dihydroorotate. (S)-Dihydroorotate + H2O <=> N-Carbamoyl-L-aspartate (R01993, EC 3.5.2.3). Catalysed by dihydroorotase: VEA_001337.
Step 4: (S)-Dihydroorotate <=> Orotate. (S)-Dihydroorotate + Quinone <=> Orotate + Hydroquinone (R01868, EC 1.3.5.2). Catalysed by dihydroorotate dehydrogenase: VEA_003436.
Step 5: Orotate + 5-Phospho-alpha-D-ribose 1-diphosphate <=> Orotidine 5'-phosphate. Orotidine 5'-phosphate + Diphosphate <=> Orotate + 5-Phospho-alpha-D-ribose 1-diphosphate (R01870, EC 2.4.2.10). Catalysed by orotate phosphoribosyltransferase: VEA_001826.
Step 6: Orotidine 5'-phosphate => UMP. Orotidine 5'-phosphate <=> UMP + CO2 (R00965, EC 4.1.1.23). Catalysed by orotidine-5'-phosphate decarboxylase: VEA_003024.

[Reaction sequence 2]
Step 1: UMP <=> UDP. ATP + UMP <=> ADP + UDP (R00158, EC 2.7.4.22). Catalysed by uridylate kinase: VEA_002748.
Step 2: UDP <=> UTP. ATP + UDP <=> ADP + UTP (R00156, EC 2.7.4.6). Catalysed by nucleoside-diphosphate kinase: VEA_004352.
Step 3: UTP => CTP. ATP + UTP + Ammonia <=> ADP + Orthophosphate + CTP (R00571, EC 6.3.4.2). Catalysed by CTP synthase: VEA_002506. Alternatively: ATP + UTP + L-Glutamine + H2O <=> ADP + Orthophosphate + CTP + L-Glutamate (R00573, EC 6.3.4.2). Catalysed by CTP synthase: VEA_002506.
Step 4: CTP <=> CDP. ATP + CDP <=> ADP + CTP (R00570, EC 2.7.4.6). Catalysed by nucleoside-diphosphate kinase: VEA_004352.

[Reaction sequence 3]
Step 1: ADP => dADP. dADP + Thioredoxin disulfide + H2O <=> Thioredoxin + ADP (R02017, EC 1.17.4.1). Catalysed by ribonucleoside-diphosphate reductase alpha chain: VEA_003109; ribonucleoside-diphosphate reductase beta chain: VEA_003108.
Step 2: dADP => dATP. ATP + dADP <=> ADP + dATP (R01137, EC 2.7.4.6). Catalysed by nucleoside-diphosphate kinase: VEA_004352.
Step 3: New starting compound: GDP => dGDP. dGDP + Thioredoxin disulfide + H2O <=> GDP + Thioredoxin (R02019, EC 1.17.4.1). Catalysed by ribonucleoside-diphosphate reductase alpha chain: VEA_003109; ribonucleoside-diphosphate reductase beta chain: VEA_003108.
Step 4: dGDP => dGTP. ATP + dGDP <=> ADP + dGTP (R01857, EC 2.7.4.6). Catalysed by nucleoside-diphosphate kinase: VEA_004352.
Step 5: New starting compound: CDP => dCDP. dCDP + Thioredoxin disulfide + H2O <=> Thioredoxin + CDP (R02024, EC 1.17.4.1). Catalysed by ribonucleoside-diphosphate reductase alpha chain: VEA_003109; ribonucleoside-diphosphate reductase beta chain: VEA_003108.
Step 6: dCDP <=> dCTP. ATP + dCDP <=> ADP + dCTP (R02326, EC 2.7.4.6). Catalysed by nucleoside-diphosphate kinase: VEA_004352.
Step 7: New starting compound: UDP => dUDP. dUDP + Thioredoxin disulfide + H2O <=> Thioredoxin + UDP (R02018, EC 1.17.4.1). Catalysed by ribonucleoside-diphosphate reductase alpha chain: VEA_003109; ribonucleoside-diphosphate reductase beta chain: VEA_003108.
Step 8: dUDP <=> dUTP. ATP + dUDP <=> ADP + dUTP (R02331, EC 2.7.4.6). Catalysed by nucleoside-diphosphate kinase: VEA_004352.

[Reaction sequence 4 (genes listed for only part of it)]
Step 1: UDP => dUDP. Reaction R02018 (VEA_003109, VEA_003108), as in step 7 of reaction sequence 3.
Step 2: dUDP <=> dUTP. Reaction R02331 (VEA_004352), as in step 8 of reaction sequence 3.
Step 3: dUTP => dUMP. Reaction R02100. No gene is listed for this step.
Step 4: dUMP => dTMP. dUMP + 5,10-Methylenetetrahydrofolate <=> Dihydrofolate + dTMP (R02101, EC 2.1.1.45). Catalysed by thymidylate synthase: VEA_004427.
Step 5: dTMP => dTDP. ATP + dTMP <=> ADP + dTDP (R02094, EC 2.7.4.9). Catalysed by dTMP kinase: VEA_003001.
Step 6: dTDP <=> dTTP. ATP + dTDP <=> ADP + dTTP (R02093, EC 2.7.4.6). Catalysed by nucleoside-diphosphate kinase: VEA_004352.

[Further reactions]
Uracil => UMP. UMP + Diphosphate <=> Uracil + 5-Phospho-alpha-D-ribose 1-diphosphate (R00966, EC 2.4.2.9). Catalysed by uracil phosphoribosyltransferase: VEA_002782.
UMP => Uridine. UMP + H2O <=> Uridine + Orthophosphate (R00963, EC 3.1.3.5, 3.1.3.-). Catalysed by 5'-nucleotidase: VEA_000189; 5'/3'-nucleotidase: VEA_002513; pyrimidine 5'-nucleotidase: VEA_000783; 5'-nucleotidase / UDP-sugar diphosphatase: VEA_004198, VEA_003789.
Uridine => UMP. ATP + Uridine <=> ADP + UMP (R00964, EC 2.7.1.48). Catalysed by uridine kinase: VEA_002983.
UMP => Uracil. UMP + H2O <=> Uracil + D-Ribose 5-phosphate (R12955, EC 3.2.2.10). Catalysed by pyrimidine/purine-5'-nucleotide nucleosidase: VEA_004247.
Uridine => UMP. UTP + Uridine <=> UDP + UMP (R00967). Catalysed by uridine kinase: VEA_002983.
Uridine => UMP. GTP + Uridine <=> GDP + UMP (R00968, EC 2.7.1.48). Catalysed by uridine kinase: VEA_002983.
Uridine => UMP. ITP + Uridine <=> IDP + UMP (R00970). Catalysed by uridine kinase: VEA_002983.
Uridine <=> Uracil. Uridine + Orthophosphate <=> Uracil + alpha-D-Ribose 1-phosphate (R01876, EC 2.4.2.2, 2.4.2.3). Catalysed by uridine phosphorylase: VEA_000334, VEA_004006; purine/pyrimidine-nucleoside phosphorylase: VEA_000943.
Uridine => UMP. dGTP + Uridine <=> dGDP + UMP (R01880). Catalysed by uridine kinase: VEA_002983.
Uridine => UMP. dTTP + Uridine <=> dTDP + UMP (R02097). Catalysed by uridine kinase: VEA_002983.
Uridine => UMP. dCTP + Uridine <=> dCDP + UMP (R02327). Catalysed by uridine kinase: VEA_002983.
Uridine => UMP. dUTP + Uridine <=> dUDP + UMP (R02332). Catalysed by uridine kinase: VEA_002983.
dUMP => dUDP. ATP + dUMP <=> ADP + dUDP (R02098, EC 2.7.4.9). Catalysed by dTMP kinase: VEA_003001.
dUMP => Deoxyuridine. dUMP + H2O <=> Deoxyuridine + Orthophosphate (R02102, EC 3.1.3.5, 3.1.3.89, 3.1.3.-). Catalysed by 5'-nucleotidase: VEA_000189; 5'/3'-nucleotidase: VEA_002513; 5'-deoxynucleotidase: VEA_004035; pyrimidine 5'-nucleotidase: VEA_000783; 5'-nucleotidase / UDP-sugar diphosphatase: VEA_004198, VEA_003789.
Deoxyuridine => dUMP. ATP + Deoxyuridine <=> ADP + dUMP (R02099, EC 2.7.1.21). Catalysed by thymidine kinase: VEA_003836.
Deoxyuridine <=> Uracil. Deoxyuridine + Orthophosphate <=> Uracil + 2-Deoxy-D-ribose 1-phosphate (R02484, EC 2.4.2.3, 2.4.2.4). Catalysed by uridine phosphorylase: VEA_000334, VEA_004006; thymidine phosphorylase: VEA_002630.
dTMP => Thymidine. dTMP + H2O <=> Thymidine + Orthophosphate (R01569, EC 3.1.3.5, 3.1.3.89, 3.1.3.-). Catalysed by 5'-nucleotidase: VEA_000189; 5'/3'-nucleotidase: VEA_002513; 5'-deoxynucleotidase: VEA_004035; pyrimidine 5'-nucleotidase: VEA_000783; 5'-nucleotidase / UDP-sugar diphosphatase: VEA_004198, VEA_003789.
Thymidine => dTMP. ATP + Thymidine <=> ADP + dTMP (R01567, EC 2.7.1.21). Catalysed by thymidine kinase: VEA_003836.
dTMP => Thymine. dTMP + H2O <=> Thymine + 2-Deoxy-D-ribose 1-phosphate (R12956, EC 3.2.2.10). Catalysed by pyrimidine/purine-5'-nucleotide nucleosidase: VEA_004247.
Thymidine <=> Thymine + 2-Deoxy-D-ribose 1-phosphate. Thymidine + Orthophosphate <=> Thymine + 2-Deoxy-D-ribose 1-phosphate (R01570, EC 2.4.2.2, 2.4.2.4). Catalysed by thymidine phosphorylase: VEA_002630; purine/pyrimidine-nucleoside phosphorylase: VEA_000943.
dTTP => dTMP. dTTP + H2O <=> dTMP + Diphosphate (R11323, EC 3.6.1.9, 3.6.1.-). Catalysed by nucleoside triphosphate diphosphatase: VEA_002505; nucleoside triphosphate pyrophosphatase: VEA_002386.
UTP => UMP. UTP + H2O <=> UMP + Diphosphate (R00662, EC 3.6.1.9, 3.6.1.-). Catalysed by nucleoside triphosphate diphosphatase: VEA_002505; nucleoside triphosphate pyrophosphatase: VEA_002386; UTP pyrophosphatase: VEA_003680.
UTP => dUTP. UTP + Formate <=> dUTP + CO2 + H2O (R11635, EC 1.1.98.6). Catalysed by ribonucleoside-triphosphate reductase (formate): VEA_000107.
CTP => CMP. CTP + H2O <=> CMP + Diphosphate (R00515, EC 3.6.1.9, 3.6.1.-). Catalysed by nucleoside triphosphate diphosphatase: VEA_002505; nucleoside triphosphate pyrophosphatase: VEA_002386.
CMP => Cytosine. CMP + H2O <=> Cytosine + D-Ribose 5-phosphate (R00510, EC 3.2.2.10). Catalysed by pyrimidine/purine-5'-nucleotide nucleosidase: VEA_004247.
Cytosine => Uracil. Cytosine + H2O <=> Uracil + Ammonia (R00974, EC 3.5.4.1). Catalysed by cytosine/creatinine deaminase: VEA_000567.
Cytosine <=> Cytidine. Cytidine + Orthophosphate <=> Cytosine + alpha-D-Ribose 1-phosphate (R02296, EC 2.4.2.2). Catalysed by purine/pyrimidine-nucleoside phosphorylase: VEA_000943.
Cytidine => CMP. ATP + Cytidine <=> ADP + CMP (R00513, EC 2.7.1.48). Catalysed by uridine kinase: VEA_002983.
CMP => Cytidine. CMP + H2O <=> Cytidine + Orthophosphate (R00511, EC 3.1.3.5, 3.1.3.-). Catalysed by 5'-nucleotidase: VEA_000189; 5'/3'-nucleotidase: VEA_002513; pyrimidine 5'-nucleotidase: VEA_000783; 5'-nucleotidase / UDP-sugar diphosphatase: VEA_004198, VEA_003789.
Cytidine => CMP. UTP + Cytidine <=> UDP + CMP (R00516). Catalysed by uridine kinase: VEA_002983.
CMP <=> CDP. ATP + CMP <=> ADP + CDP (R00512, EC 2.7.4.25). Catalysed by CMP/dCMP kinase: VEA_003019.
dCMP => dUMP. dCMP + H2O <=> dUMP + Ammonia (R01663, EC 3.5.4.12). Catalysed by dCMP deaminase: VEA_000505.
dCMP => Deoxycytidine. dCMP + H2O <=> Deoxycytidine + Orthophosphate (R01664, EC 3.1.3.5, 3.1.3.89, 3.1.3.-). Catalysed by 5'-nucleotidase: VEA_000189; 5'/3'-nucleotidase: VEA_002513; 5'-deoxynucleotidase: VEA_004035; pyrimidine 5'-nucleotidase: VEA_000783; 5'-nucleotidase / UDP-sugar diphosphatase: VEA_004198, VEA_003789.
dCMP <=> dCDP. ATP + dCMP <=> ADP + dCDP (R01665, EC 2.7.4.25). Catalysed by CMP/dCMP kinase: VEA_003019.
2'-Deoxy-5-hydroxymethylcytidine-5'-diphosphate => 2'-Deoxy-5-hydroxymethylcytidine-5'-triphosphate. 2'-Deoxy-5-hydroxymethylcytidine-5'-diphosphate + ATP <=> 2'-Deoxy-5-hydroxymethylcytidine-5'-triphosphate + ADP (R00139, EC 2.7.4.6). Catalysed by nucleoside-diphosphate kinase: VEA_004352.
Deoxycytidine => Deoxyuridine. Deoxycytidine + H2O <=> Deoxyuridine + Ammonia (R02485, EC 3.5.4.5). Catalysed by cytidine deaminase: VEA_003699.
Cytidine => CMP. GTP + Cytidine <=> GDP + CMP (R00517, EC 2.7.1.48). Catalysed by uridine kinase: VEA_002983.
Cytidine => CMP. dATP + Cytidine <=> dADP + CMP (R01548). Catalysed by uridine kinase: VEA_002983.
Cytidine => Uridine. Cytidine + H2O <=> Uridine + Ammonia (R01878, EC 3.5.4.5). Catalysed by cytidine deaminase: VEA_003699.
Cytidine => CMP. dGTP + Cytidine <=> dGDP + CMP (R02091). Catalysed by uridine kinase: VEA_002983.
Cytidine => CMP. dCTP + Cytidine <=> dCDP + CMP (R02371). Catalysed by uridine kinase: VEA_002983.
Cytidine => CMP. dUTP + Cytidine <=> dUDP + CMP (R02372). Catalysed by uridine kinase: VEA_002983.
CTP => dCTP. CTP + Formate <=> dCTP + CO2 + H2O (R11636, EC 1.1.98.6). Catalysed by ribonucleoside-triphosphate reductase (formate): VEA_000107.
5-Methylcytosine => Thymine. 5-Methylcytosine + H2O <=> Thymine + Ammonia (R01411, EC 3.5.4.1). Catalysed by cytosine/creatinine deaminase: VEA_000567.
2',3'-Cyclic UMP => 3'-UMP. 2',3'-Cyclic UMP + H2O <=> 3'-UMP (R03538, EC 3.1.4.16). Catalysed by 2',3'-cyclic-nucleotide 2'-phosphodiesterase / 3'-nucleotidase: VEA_001709.
3'-UMP => Uridine. 3'-UMP + H2O <=> Uridine + Orthophosphate (R01877, EC 3.1.3.6). Catalysed by 2',3'-cyclic-nucleotide 2'-phosphodiesterase / 3'-nucleotidase: VEA_001709; 5'/3'-nucleotidase: VEA_002513.
2',3'-Cyclic CMP => 3'-CMP. 2',3'-Cyclic CMP + H2O <=> 3'-CMP (R03929, EC 3.1.4.16). Catalysed by 2',3'-cyclic-nucleotide 2'-phosphodiesterase / 3'-nucleotidase: VEA_001709.
3'-CMP => Cytidine. 3'-CMP + H2O <=> Cytidine + Orthophosphate (R02370, EC 3.1.3.6). Catalysed by 2',3'-cyclic-nucleotide 2'-phosphodiesterase / 3'-nucleotidase: VEA_001709; 5'/3'-nucleotidase: VEA_002513.

[Compounds on the reference map, across all species]
UDP; DNA; RNA; CMP; CTP; L-Glutamine; UTP; Urea; beta-Alanine; UMP; Uracil; CDP; 5-Phospho-alpha-D-ribose 1-diphosphate; Carbamoyl phosphate; Thymine; Thymidine; 3-Oxopropanoate; dCMP; Orotate; Uridine; (S)-Dihydroorotate; dTDP; dTMP; dUMP; Cytosine; Malonate; 5,6-Dihydrouracil; N-Carbamoyl-L-aspartate; dCTP; dTTP; dUTP; Cytidine; Deoxyuridine; 2-Deoxy-D-ribose 1-phosphate; dCDP; Barbiturate; Deoxycytidine; 3',5'-Cyclic CMP; 3-Hydroxypropanoate; Orotidine 5'-phosphate; Pseudouridine 5'-phosphate; (R)-3-Amino-2-methylpropanoate; dUDP; 3'-UMP; Carbamate; Pseudouridine; Methylmalonate; 2',3'-Cyclic CMP; 2',3'-Cyclic UMP; 5-Methylcytosine; 3-Ureidopropionate; 5-Hydroxymethyldeoxycytidylate; 5-Methylbarbiturate; 3'-CMP; P1,P4-Bis(5'-uridyl) tetraphosphate; 2'-Deoxy-5-hydroxymethylcytidine-5'-diphosphate; 2'-Deoxy-5-hydroxymethylcytidine-5'-triphosphate; 3-Oxo-3-ureidopropanoate; (Z)-3-Ureidoacrylate peracid; (Z)-3-Peroxyaminoacrylate; Aminoacrylate; Ureidoacrylate; 3-Oxo-3-ureidoisobutyrate; (R)-5,6-Dihydrothymine; (R)-3-Ureidoisobutyrate; 3',5'-Cyclic UMP

The pathway described above: Pyrimidine metabolism - Vibrio antiquarius
KEGG pathway vex00240
Class: Metabolism > Nucleotide metabolism

[Modules complete in this genome]
De novo pyrimidine biosynthesis, glutamine (+ PRPP) => UMP (M00051)
Pyrimidine ribonucleotide biosynthesis, UMP => UDP/UTP,CDP/CTP (M00052)
Deoxyribonucleotide biosynthesis, ADP/GDP/CDP/UDP => dATP/dGTP/dCTP/dUTP (M00053)

[Related pathways]
Pentose phosphate pathway; Arginine biosynthesis; Alanine, aspartate and glutamate metabolism; Valine, leucine and isoleucine degradation; beta-Alanine metabolism
